CTP biosynthesis via de novo pathway in Nitratireductor pacificus pht-3B

Class: Pyrimidine metabolism. Proteins placed by automatic annotation (unreviewed entries).

Sub-pathway: UDP from UMP (UMPK route)
Step 1 of 1: UMP kinase (EC 2.7.4.22). Genes: pyrH (NA2_06562, K2MFP9)
  UMP + ATP = UDP + ADP [RHEA:24400]

Sub-pathway: CTP from UDP
Step 2 of 2: CTP synthase (glutamine hydrolyzing) (EC 6.3.4.2). Genes: pyrG (NA2_13370, K2LKU4)
  UTP + L-glutamine + ATP + H2O = CTP + L-glutamate + ADP + phosphate + 2 H(+) [RHEA:26426]
  L-glutamine + H2O = L-glutamate + NH4(+) [RHEA:15889]
  UTP + NH4(+) + ATP = CTP + ADP + phosphate + 2 H(+) [RHEA:16597]
